pcdh1g31
Organism: Danio rerio

Ligands in cell-cell communication lists:
pcdh1g31: listed by ConnectomeDB2025; inferred from the human pair; PMID 25171406